Organism: Panicum hallii
Source: MapMan bin assignment (PLAZA 5.0)

Genes assigned to this bin (1):
- Pahal.1G004000

MapMan bin: RNA processing > pre-mRNA splicing > U12-type-intron-specific minor spliceosome > splicing factor (RBM48)
Identifier: 16.2.4.4
Parent bin: RNA processing > pre-mRNA splicing > U12-type-intron-specific minor spliceosome
